# Multi-process regulation > calcium-dependent signalling > calcium sensor and kinase (CCaMK)

Organism: Populus trichocarpa
Source: MapMan bin assignment (PLAZA 5.0)

Genes assigned to this bin (2):
- Potri.008G011541
- LOC18102794 (calcium and calcium/calmodulin-dependent serine/threonine-protein kinase)

Identifier: 27.7.5
Parent bin: Multi-process regulation > calcium-dependent signalling
